MITF-M-dependent gene expression

Organism: Danio rerio
Source: Reactome R-DRE-9856651

Inferred computationally, by protein orthology, from the curated human pathway; names of forms and residue numbers follow that pathway's proteins.

Part of: MITF-M-regulated melanocyte development
Child pathways:
- Regulation of MITF-M-dependent genes involved in pigmentation
- Regulation of MITF-M-dependent genes involved in cell cycle and proliferation
- Regulation of MITF-M-dependent genes involved in apoptosis

References, PMID: 7969139, 31123060, 8262050, 30548162, 19995375, 33438577, 21258399, 1321344, 24443471, 18786412, 12730698, 8164694, 25670789, 31575676, 9819381, 8265351

Members (sub-pathways included) (11): ctnnb1, hdac1, hint1, lef1, mapk14a, mapk14b, mitfa, sin3aa, tcf7, tcf7l1a, usf1